Pathway: Cyanoamino acid metabolism - Lysinibacillus sphaericus
KEGG pathway lsp00460
Organism: Lysinibacillus sphaericus (Prokaryotes > Bacteria > Bacilli > Lysinibacillus)
The steps and any description are KEGG's general ones. This genome's genes are matched to them by orthology.
Class: Metabolism > Metabolism of other amino acids

[Reactions]
* L-Asparagine => L-Aspartate. L-Asparagine + H2O <=> L-Aspartate + Ammonia (R00485, EC 3.5.1.1). Catalysed by L-asparaginase: Bsph_1912.
* Glycine <=> L-Serine. 5,10-Methylenetetrahydrofolate + Glycine + H2O <=> Tetrahydrofolate + L-Serine (R00945, EC 2.1.2.1). Catalysed by glycine hydroxymethyltransferase: Bsph_1005.

[Compounds on the reference map, across all species]
Ammonia; Glycine; L-Aspartate; L-Serine; L-Phenylalanine; L-Tyrosine; L-Cysteine; L-Asparagine; L-Valine; Glutamate; L-Isoleucine; Formamide; Mandelonitrile; Prunasin; Hydrogen cyanide; Alanine; Linamarin; 3-Cyano-L-alanine; Acetone cyanohydrin; N-Hydroxy-L-tyrosine; (E)-2-Methylpropanal oxime; (S)-4-Hydroxymandelonitrile; (E)-4-Hydroxyphenylacetaldoxime; Dhurrin; 3-Aminopropiononitrile; gamma-Glutamyl-beta-cyanoalanine; alpha-Aminopropiononitrile; gamma-Amino-gamma-cyanobutanoate; gamma-Glutamyl-beta-aminopropiononitrile; Amygdalin; Lotaustralin; N,N-Dihydroxy-L-tyrosine; Phenylacetonitrile; (Z)-Phenylacetaldehyde oxime; (2R)-2-Hydroxy-2-methylbutanenitrile; (E)-2-Methylbutanal oxime; N-Hydroxy-L-phenylalanine; (E)-Phenylacetaldoxime; N,N-Dihydroxy-L-phenylalanine; N-Hydroxy-L-isoleucine; N,N-Dihydroxy-L-isoleucine; (Z)-2-Methylbutanal oxime; N-Hydroxy-L-valine; N,N-Dihydroxy-L-valine; (Z)-2-Methylpropanal oxime

[Related pathways]
* Alanine, aspartate and glutamate metabolism; Glycine, serine and threonine metabolism; Cysteine and methionine metabolism; Valine, leucine and isoleucine biosynthesis; Tyrosine metabolism; Phenylalanine metabolism; beta-Alanine metabolism; Selenocompound metabolism; D-Amino acid metabolism; Glutathione metabolism; Nitrogen metabolism
